One subsystem of EMBL GEMs Lactobacillus nagelii DSM 13675, a genome-scale metabolic model of Lactobacillus nagelii DSM 13675: 8 reactions and 5 genes.
The model file names no subsystems; reactions are grouped by the subsystem or pathway that their identifiers have in BiGG, VMH, KEGG or MetaCyc, so a group may be only a fragment of its pathway.

reaction | equation | compartment | EC | gene rule | PMID
Murein polymerizing transglycosylase | 2 Undecaprenyl-diphospho-N-acetylmuramoyl-(N-acetylglucosamine)-L-ala-D-glu-meso-2,6-diaminopimeloyl-D-ala-D-ala [cytosol] → 2 H+ [cytosol] + 2 Undecaprenyl diphosphate [cytosol] + Two linked disacharide pentapeptide murein units (uncrosslinked, middle of chain) [periplasm] | several | - | G6O73_RS05780 or G6O73_RS01855 or G6O73_RS02335 | -
Murein crosslinking transpeptidase 1A:(A2pm->D-ala) (periplasm) | Two linked disacharide pentapeptide murein units (uncrosslinked, middle of chain) → D-Alanine + Two disacharide linked murein units, pentapeptide crosslinked tetrapeptide (A2pm->D-ala) (middle of chain) | periplasm | - | G6O73_RS05780 or G6O73_RS02105 | -
Murein D,D-carboxypeptidase (murein5px4p) (periplasm) | H2O + Two disacharide linked murein units, pentapeptide crosslinked tetrapeptide (A2pm->D-ala) (middle of chain) → D-Alanine + Two disacharide linked murein units, tetrapeptide corsslinked tetrapeptide (A2pm->D-ala) (middle of chain) | periplasm | 3.4.16.4 | G6O73_RS11300 | -
Murein D,D-carboxypeptidase (murein5p5p) (periplasm) | H2O + Two linked disacharide pentapeptide murein units (uncrosslinked, middle of chain) → D-Alanine + Two linked disacharide pentapeptide and tetrapeptide murein units (uncrosslinked, middle of chain) | periplasm | 3.4.16.4 | G6O73_RS11300 | -
Murein D,D-carboxypeptidase (murein5p4p) (periplasm) | H2O + Two linked disacharide pentapeptide and tetrapeptide murein units (uncrosslinked, middle of chain) → D-Alanine + Two linked disacharide tetrapeptide murein units (uncrosslinked, middle of chain) | periplasm | 3.4.16.4 | G6O73_RS11300 | -
Murein polymerizing transglycosylase 2 (three linked units) | Undecaprenyl-diphospho-N-acetylmuramoyl-(N-acetylglucosamine)-L-ala-D-glu-meso-2,6-diaminopimeloyl-D-ala-D-ala [cytosol] + Two linked disacharide pentapeptide murein units (uncrosslinked, middle of chain) [periplasm] → H+ [cytosol] + Undecaprenyl diphosphate [cytosol] + Three linked disacharide pentapeptide murein units (uncrosslinked, middle of chain) [periplasm] | several | - | G6O73_RS05780 | -
Murein crosslinking transpeptidase 1A:(A2pm->D-ala) (periplasm) | Three linked disacharide pentapeptide murein units (uncrosslinked, middle of chain) → 2 D-Alanine + Three disacharide linked murein units (pentapeptide crosslinked tetrapeptide (A2pm->D-ala) tetrapeptide corsslinked tetrapeptide (A2pm->D-ala)) (middle of chain) | periplasm | - | G6O73_RS05780 or G6O73_RS02105 | -
Murein D,D-carboxypeptidase (murein5px4px4p) (periplasm) | H2O + Three disacharide linked murein units (pentapeptide crosslinked tetrapeptide (A2pm->D-ala) tetrapeptide corsslinked tetrapeptide (A2pm->D-ala)) (middle of chain) → D-Alanine + Three disacharide linked murein units (tetrapeptide crosslinked tetrapeptide (A2pm->D-ala) & tetrapeptide corsslinked tetrapeptide (A2pm->D-ala)) (middle of chain) | periplasm | 3.4.16.4 | G6O73_RS11300 | -

Subsystem: Murein Biosynthesis